A KEGG organism pathway
Organism: Sinorhizobium prairiense (Prokaryotes > Bacteria > Alphaproteobacteria > Sinorhizobium)
Derived from the reference map by orthology, which does not show that the pathway is active here.
Only part of this genome's gene assignments is listed here.

Reactions
  L-Glutamate <=> Ammonia + 2-Oxoglutarate. L-Glutamate + NADP+ + H2O <=> 2-Oxoglutarate + Ammonia + NADPH + H+ (R00248, EC 1.4.1.13, 1.4.1.4). Catalysed by glutamate dehydrogenase (NADP+): gdhA (N0Q91_21770); glutamate synthase (NADPH) large chain: gltB (N0Q91_03535); glutamate synthase (NADPH) small chain: N0Q91_03540.
  L-Glutamine + 2-Oxoglutarate => L-Glutamate. 2 L-Glutamate + NADP+ <=> L-Glutamine + 2-Oxoglutarate + NADPH + H+ (R00114, EC 1.4.1.13). Catalysed by glutamate synthase (NADPH) large chain: gltB; glutamate synthase (NADPH) small chain: N0Q91_03540.
  L-Glutamate => L-Glutamine. ATP + L-Glutamate + Ammonia <=> ADP + Orthophosphate + L-Glutamine (R00253, EC 6.3.1.2). Catalysed by glutamine synthetase: N0Q91_06440.
  L-Glutamine => Ammonia + L-Glutamate. L-Glutamine + H2O <=> L-Glutamate + Ammonia (R00256, EC 3.5.1.2, 6.3.5.5). Catalysed by carbamoyl-phosphate synthase large subunit: carB (N0Q91_09845); carbamoyl-phosphate synthase small subunit: carA (N0Q91_05805); phosphoribosylformylglycinamidine synthase subunit PurQ / glutaminase: purQ (N0Q91_08650).
  L-Glutamine => Carbamoyl phosphate. 2 ATP + L-Glutamine + HCO3- + H2O <=> 2 ADP + Orthophosphate + L-Glutamate + Carbamoyl phosphate (R00575, EC 6.3.5.5). Catalysed by carbamoyl-phosphate synthase large subunit: carB; carbamoyl-phosphate synthase small subunit: carA.
  L-Glutamine => 5-Phosphoribosylamine. 5-Phosphoribosylamine + Diphosphate + L-Glutamate <=> L-Glutamine + 5-Phospho-alpha-D-ribose 1-diphosphate + H2O (R01072, EC 2.4.2.14). Catalysed by amidophosphoribosyltransferase: purF (N0Q91_12320).
  (S)-1-Pyrroline-5-carboxylate <=> L-Glutamate. (S)-1-Pyrroline-5-carboxylate + NAD+ + 2 H2O <=> L-Glutamate + NADH + H+ (R00707, EC 1.2.1.88). Catalysed by RHH-type transcriptional regulator, proline utilization regulon repressor / proline dehydrogenase / delta 1-pyrroline-5-carboxylate dehydrogenase: putA (N0Q91_15580).
  (S)-1-Pyrroline-5-carboxylate <=> L-Glutamate. (S)-1-Pyrroline-5-carboxylate + NADP+ + 2 H2O <=> L-Glutamate + NADPH + H+ (R00708, EC 1.2.1.88). Catalysed by RHH-type transcriptional regulator, proline utilization regulon repressor / proline dehydrogenase / delta 1-pyrroline-5-carboxylate dehydrogenase: putA.
  L-Aspartate <=> Oxaloacetate. L-Aspartate + 2-Oxoglutarate <=> Oxaloacetate + L-Glutamate (R00355, EC 2.6.1.1). Catalysed by aspartate aminotransferase: N0Q91_05785, N0Q91_18150.
  N6-(1,2-Dicarboxyethyl)-AMP => Fumarate. N6-(1,2-Dicarboxyethyl)-AMP <=> Fumarate + AMP (R01083, EC 4.3.2.2). Catalysed by adenylosuccinate lyase: purB (N0Q91_08730).
  L-Aspartate => N-Carbamoyl-L-aspartate. Carbamoyl phosphate + L-Aspartate <=> Orthophosphate + N-Carbamoyl-L-aspartate (R01397, EC 2.1.3.2). Catalysed by aspartate carbamoyltransferase catalytic subunit: N0Q91_11250.
  N-(L-Arginino)succinate => Fumarate. N-(L-Arginino)succinate <=> Fumarate + L-Arginine (R01086, EC 4.3.2.1). Catalysed by argininosuccinate lyase: argH (N0Q91_04420).

Name of this pathway: Alanine, aspartate and glutamate metabolism - Sinorhizobium prairiense
KEGG pathway spre00250
Class: Metabolism > Amino acid metabolism
